One subsystem of AGORA2 Clostridium sulfidigenes 113A c1, a genome-scale metabolic model of Clostridium sulfidigenes 113A c1, version 2.01: 122 reactions and 116 genes.

1. Demand for ATP, Cytosolic
   ATP + H2O => ADP + H+ + phosphate  (cytosol)

2. DNA replication
   => DNA replication  (cytosol)
   Genes: IO99_RS08715 and IO99_RS16790 and unknown gene and IO99_RS16760 and unknown gene and IO99_RS16765 and IO99_RS01715 and IO99_RS00955 and (IO99_RS16000 or IO99_RS06055) and (IO99_RS00390 or IO99_RS18555) and IO99_RS00235 and IO99_RS16785 and IO99_RS01720 and IO99_RS14325 and IO99_RS07850 and (IO99_RS00745 or IO99_RS08010 or IO99_RS00490 or IO99_RS10220 or IO99_RS07440) and IO99_RS09435 and unknown gene and IO99_RS09295 and IO99_RS00960 and (IO99_RS05210 or IO99_RS09505) and IO99_RS04450 and IO99_RS15995

3. Protein biosynthesis
   => Protein biosynthesis  (cytosol)
   Genes: IO99_RS04710 and (IO99_RS08280 or IO99_RS13970) and IO99_RS10945 and IO99_RS08640 and IO99_RS00315 and IO99_RS13445 and IO99_RS10860 and IO99_RS10865 and IO99_RS16395 and IO99_RS15430 and (IO99_RS13600 or IO99_RS06570) and IO99_RS10855 and IO99_RS10835 and IO99_RS10875 and IO99_RS10830 and IO99_RS10960 and IO99_RS10885 and IO99_RS15425 and IO99_RS16795 and unknown gene and IO99_RS10870 and IO99_RS09515 and IO99_RS10820 and IO99_RS10955 and (IO99_RS11390 or IO99_RS15685) and IO99_RS10815 and IO99_RS08610 and IO99_RS07415 and IO99_RS00135 and IO99_RS07435 and IO99_RS10825 and IO99_RS15400 and (IO99_RS06560 or IO99_RS06565 or IO99_RS13605) and unknown gene and IO99_RS07445 and (IO99_RS04385 or IO99_RS07835) and IO99_RS09960 and IO99_RS10950 and unknown gene and IO99_RS10905 and IO99_RS11000 and IO99_RS15405 and IO99_RS09410 and IO99_RS00145 and IO99_RS10840 and IO99_RS10915 and IO99_RS10745 and IO99_RS15495 and IO99_RS10890 and IO99_RS04635 and IO99_RS10910 and IO99_RS10245 and IO99_RS10880 and (IO99_RS10135 or IO99_RS11350) and (IO99_RS17150 or IO99_RS12165) and IO99_RS10895 and IO99_RS10850 and IO99_RS00240 and IO99_RS09610 and unknown gene and IO99_RS09455 and unknown gene and IO99_RS04325 and (IO99_RS17455 or IO99_RS09305) and IO99_RS10995 and IO99_RS02695 and unknown gene and IO99_RS09350 and IO99_RS10845 and IO99_RS10970 and unknown gene and IO99_RS15455 and IO99_RS15435 and IO99_RS17715 and IO99_RS10900 and IO99_RS09475 and IO99_RS17720

4. RNA transcription
   => RNA transcription  (cytosol)
   Genes: (IO99_RS02305 or IO99_RS00395) and IO99_RS15710 and unknown gene and IO99_RS09470 and unknown gene and IO99_RS15420 and IO99_RS16800 and IO99_RS15415 and IO99_RS09425 and IO99_RS09570 and unknown gene and IO99_RS10965 and unknown gene

Boundary reactions, cytosol, leaves the system: 4-Hydroxy-benzyl alcohol; 5-deoxyribose; Biotin.

Boundary reactions, extracellular space, both ways: 1,2-Diacyl-sn-glycerol (dioctadecanoyl, n-C18:0); 1,5-Diaminopentane; meso-2,6-Diaminoheptanedioate; 5-Aminopentanoate; Valeric Acid; Acetate; Acetoacetate; Acetaldehyde; Adenosylcobalamin; D-alanine; L-alanine; L-alanyl-L-aspartate; L-alanyl-L-glutamine; L-alanyl-L-glutamate; L-alanylglycine; L-alanyl-L-histidine; L-alanyl-L-leucine; L-alanyl-L-threonine; L-arabinose; L-arginine; Arsenobetaine; Biotin; Butyrate; benzoate; Benzamide; calcium(2+); Cob(I)alamin; Cob(II)alamin; Cadmium; L-cysteinylglycine; Methanethiol; Chloride; Carbon dioxide; Co2+; chromate; Cu2+; L-cysteine; 2-deoxy-D-ribose; Ethanolamine; Ethanol; Fe2+; Fe3+; Folate; Formate; Fumarate; D-glucose; L-glutamate; Glycine; Glycyl-L-asparagine; Glycyl-L-aspartate; glycine betaine; Gly-Cys; Glycyl-L-glutamine; Glycyl-L-glutamate; Glycylleucine; Glycyl-L-methionine; Glycylphenylalanine; Glycylproline; Glycyl-L-tyrosine; proton; Water; Hydrogen sulfide; Hg2+; L-histidine; Hypoxanthine; L-isoleucine; Inosine; potassium; D-lactate; L-lactate; L-leucine; L-lysine; L-malate; Maltose; D-Methionine; L-methionine; L-methionyl-L-alanine; L-methionine-R-sulfoxide; L-Methionine Sulfoxide; magnesium; Mn2+; Menaquinone 7; Sodium; Ammonium; O2; Ornithine; Lead; L-phenylalanine; Protoheme; keto-phenylpyruvate; hydrogenphosphate; (R)-Pantothenate; Propionate; L-proline; Putrescine; Pyruvate; D-ribose; Riboflavin; L-serine; Siroheme; sulfate; Spermidine; Succinate; Thiamin; L-threonine; Thymidine; L-tryptophan; thiosulfate(2-); L-tyrosine; uracil; L-valine; Xanthine; Zinc.

Boundary reactions, cytosol, both ways: Produced biomass; Peptidoglycan polymer (n-1 subunits).

Genes: IO99_RS08715, IO99_RS16790, IO99_RS16760, IO99_RS16765, IO99_RS01715, IO99_RS00955, IO99_RS16000, IO99_RS06055, IO99_RS00390, IO99_RS18555, IO99_RS00235, IO99_RS16785, IO99_RS01720, IO99_RS14325, IO99_RS07850, IO99_RS00745, IO99_RS08010, IO99_RS00490, IO99_RS10220, IO99_RS07440, IO99_RS09435, IO99_RS09295, IO99_RS00960, IO99_RS05210, IO99_RS09505, IO99_RS04450, IO99_RS15995, IO99_RS04710, IO99_RS08280, IO99_RS13970, IO99_RS10945, IO99_RS08640, IO99_RS00315, IO99_RS13445, IO99_RS10860, IO99_RS10865, IO99_RS16395, IO99_RS15430, IO99_RS13600, IO99_RS06570, IO99_RS10855, IO99_RS10835, IO99_RS10875, IO99_RS10830, IO99_RS10960, IO99_RS10885, IO99_RS15425, IO99_RS16795, IO99_RS10870, IO99_RS09515, IO99_RS10820, IO99_RS10955, IO99_RS11390, IO99_RS15685, IO99_RS10815, IO99_RS08610, IO99_RS07415, IO99_RS00135, IO99_RS07435, IO99_RS10825, IO99_RS15400, IO99_RS06560, IO99_RS06565, IO99_RS13605, IO99_RS07445, IO99_RS04385, IO99_RS07835, IO99_RS09960, IO99_RS10950, IO99_RS10905, IO99_RS11000, IO99_RS15405, IO99_RS09410, IO99_RS00145, IO99_RS10840, IO99_RS10915, IO99_RS10745, IO99_RS15495, IO99_RS10890, IO99_RS04635, IO99_RS10910, IO99_RS10245, IO99_RS10880, IO99_RS10135, IO99_RS11350, IO99_RS17150, IO99_RS12165, IO99_RS10895, IO99_RS10850, IO99_RS00240, IO99_RS09610, IO99_RS09455, IO99_RS04325, IO99_RS17455, IO99_RS09305, IO99_RS10995, IO99_RS02695, IO99_RS09350, IO99_RS10845, IO99_RS10970, IO99_RS15455, IO99_RS15435, IO99_RS17715, IO99_RS10900, IO99_RS09475, IO99_RS17720, IO99_RS02305, IO99_RS00395, IO99_RS15710, IO99_RS09470, IO99_RS15420, IO99_RS16800, IO99_RS15415, IO99_RS09425, IO99_RS09570, IO99_RS10965

Subsystem: Exchange/demand reaction